Glycerophospholipid metabolism in Gemmiger formicilis ERR1203953 (part 1 of 2)
Subsystem of AGORA2 Gemmiger formicilis ERR1203953, a genome-scale metabolic model of Gemmiger formicilis ERR1203953, version 2.01. It holds 157 reactions and 15 genes.
Reactions are grouped by the subsystem they have in other AGORA2 strains.

1. 14-methyl-hexa-decanoyl-ACP[acyl-carrier-protein] transferase, EC 2.3.1.180
   14-methyl-hexa-decanoyl-ACP + CoA ⇌ acyl carrier protein + fa12coa,Anteiso-C17:0 CoA Anteisoheptadecanoyl-CoA  (cytoplasm)
   Genes: ERR1203953.contigs.RAST.CDS.2836

2. 2-methylbutanoyl-CoA[acyl-carrier-protein] transferase, EC 2.3.1.180
   2-methylbutanoyl-CoA(4-) + acyl carrier protein ⇌ 2-methylbutanoyl-ACP,2-methylbutyryl-ACP + CoA  (cytoplasm)
   Genes: ERR1203953.contigs.RAST.CDS.2836

3. 12-methyl-tetra-decanoyl-ACP[acyl-carrier-protein] transferase, EC 2.3.1.180
   12-methyl-tetra-decanoyl-ACP + CoA ⇌ acyl carrier protein + fa4coa,Anteiso-C15:0 CoA Anteisopentadecanoyl-CoA  (cytoplasm)
   Genes: ERR1203953.contigs.RAST.CDS.2836

4. 2-methylpropionyl-CoA[acyl-carrier-protein] transferase, EC 2.3.1.180
   acyl carrier protein + isobutyryl-CoA(4-) ⇌ 2-methylpropionyl-ACP,isobutyryl-ACP + CoA  (cytoplasm)
   Genes: ERR1203953.contigs.RAST.CDS.2836

5. 14-methyl-pentadecanoyl-ACP[acyl-carrier-protein] transferase, EC 2.3.1.180
   14-methyl-pentadecanoyl-ACP + CoA ⇌ acyl carrier protein + fa6coa,Iso-C16:0 CoA Isohexadecanoyl-CoA  (cytoplasm)
   Genes: ERR1203953.contigs.RAST.CDS.2836

6. 15-methyl-hexa-decanoyl-ACP[acyl-carrier-protein] transferase, EC 2.3.1.180
   15-methyl-hexa-decanoyl-ACP + CoA ⇌ acyl carrier protein + fa11coa, Iso-C17:0 CoA Isoheptadecanoyl-CoA  (cytoplasm)
   Genes: ERR1203953.contigs.RAST.CDS.2836

7. 13-methyl-tetra-decanoyl-ACP[acyl-carrier-protein] transferase, EC 2.3.1.180
   13-methyl-tetra-decanoyl-ACP + CoA ⇌ acyl carrier protein + fa3coa,Iso-C15:0 CoA Isopentadecanoyl-CoA  (cytoplasm)
   Genes: ERR1203953.contigs.RAST.CDS.2836

8. 12-methyl-tridecanoyl-ACP[acyl-carrier-protein] transferase, EC 2.3.1.180
   12-methyl-tridecanoyl-ACP + CoA ⇌ acyl carrier protein + fa1coa,Iso-C14:0 CoA Isotetradecanoyl-CoA  (cytoplasm)
   Genes: ERR1203953.contigs.RAST.CDS.2836

9. 3-methylbutanoyl-CoA[acyl-carrier-protein] transferase, EC 2.3.1.180
   acyl carrier protein + Isovaleryl-CoA ⇌ 3-methylbutanoyl-ACP,isovaleryl-ACP + CoA  (cytoplasm)
   Genes: ERR1203953.contigs.RAST.CDS.2836

10. hexadecanoyl-ACP[acyl-carrier-protein] transferase, EC 2.3.1.180
   CoA + Palmitoyl-ACP (n-C16:0ACP) ⇌ acyl carrier protein + Palmitoyl-CoA (n-C16:0CoA)  (cytoplasm)
   Genes: ERR1203953.contigs.RAST.CDS.2836

11. stearyl-ACP[acyl-carrier-protein] transferase, EC 2.3.1.180
   CoA + Octadecanoyl-ACP (n-C18:0ACP) ⇌ acyl carrier protein + Stearoyl-CoA (n-C18:0CoA)  (cytoplasm)
   Genes: ERR1203953.contigs.RAST.CDS.2836

12. tetradecanoyl-ACP[acyl-carrier-protein] transferase, EC 2.3.1.180
   CoA + Myristoyl-ACP (n-C14:0ACP) ⇌ acyl carrier protein + Tetradecanoyl-CoA (n-C14:0CoA)  (cytoplasm)
   Genes: ERR1203953.contigs.RAST.CDS.2836

13. myristoyl-1-acylglycerol-3-phosphate O-acyltransferase, EC 2.3.1.51
   1-tetradecanoyl-sn-glycerol 3-phosphate + Tetradecanoyl-CoA (n-C14:0CoA) → CoA + 1,2-ditetradecanoyl-sn-glycerol 3-phosphate  (cytoplasm)
   Genes: ERR1203953.contigs.RAST.CDS.2027

14. CDP-diacylglycerol synthetase (n-C14:0), EC 2.7.7.41
   CTP + H+ + 1,2-ditetradecanoyl-sn-glycerol 3-phosphate → CDP-1,2-ditetradecanoylglycerol + Diphosphate  (cytoplasm)
   Genes: ERR1203953.contigs.RAST.CDS.466

15. Phosphatidylglycerol synthase (n-C14:0), EC 2.7.8.5
   CDP-1,2-ditetradecanoylglycerol + Glycerol 3-phosphate → CMP + H+ + Phosphatidylglycerophosphate (ditetradecanoyl, n-C14:0)  (cytoplasm)
   Genes: ERR1203953.contigs.RAST.CDS.2520

16. phosphatidylglycerol phosphate phosphatase (n-C14:0), EC 3.1.3.27
   H2O + Phosphatidylglycerophosphate (ditetradecanoyl, n-C14:0) → Phosphatidylglycerol (ditetradecanoyl, n-C14:0) + phosphate  (cytoplasm)
   Genes: ERR1203953.contigs.RAST.CDS.654

17. myristoyl-cardiolipin synthase, EC 2.7.8.-
   2 Phosphatidylglycerol (ditetradecanoyl, n-C14:0) ⇌ cardiolipin (tetratetradecanoyl, n-C14:0) + Glycerol  (cytoplasm)
   Genes: ERR1203953.contigs.RAST.CDS.2260 or ERR1203953.contigs.RAST.CDS.1917 or ERR1203953.contigs.RAST.CDS.2628

18. palmitoyl-cardiolipin synthase, EC 2.7.8.-
   2 Phosphatidylglycerol (dihexadecanoyl, n-C16:0) ⇌ cardiolipin (tetrahexadecanoyl, n-C16:0) + Glycerol  (cytoplasm)
   Genes: ERR1203953.contigs.RAST.CDS.1917 or ERR1203953.contigs.RAST.CDS.2260 or ERR1203953.contigs.RAST.CDS.2628

19. stearoyl-cardiolipin synthase, EC 2.7.8.-
   2 Phosphatidylglycerol (dioctadecanoyl, n-C18:0) ⇌ cardiolipin (tetraoctadecanoyl, n-C18:0) + Glycerol  (cytoplasm)
   Genes: ERR1203953.contigs.RAST.CDS.1917 or ERR1203953.contigs.RAST.CDS.2260 or ERR1203953.contigs.RAST.CDS.2628

20. anteisopentadecanoyl-cardiolipin synthase, EC 2.7.8.-
   2 Phosphatidylglycerol (12-methyl-tetradecanoyl, anteiso-C15) ⇌ cardiolipin (12-methyl-tetradecanoyl, anteiso-C15) + Glycerol  (cytoplasm)
   Genes: ERR1203953.contigs.RAST.CDS.2628 or ERR1203953.contigs.RAST.CDS.2260 or ERR1203953.contigs.RAST.CDS.1917

21. anteisoheptadecanoyl-cardiolipin synthase, EC 2.7.8.-
   2 Phosphatidylglycerol (14-methyl-hexadecanoyl, anteiso-C17) ⇌ cardiolipin (14-methyl-hexadecanoyl, anteiso-C17) + Glycerol  (cytoplasm)
   Genes: ERR1203953.contigs.RAST.CDS.2628 or ERR1203953.contigs.RAST.CDS.2260 or ERR1203953.contigs.RAST.CDS.1917

22. isotetradecanoyl-cardiolipin synthase, EC 2.7.8.-
   2 Phosphatidylglycerol (12-methyltridecanoyl, iso-C14) ⇌ cardiolipin (12-methyl-tridecanoyl, iso-C14) + Glycerol  (cytoplasm)
   Genes: ERR1203953.contigs.RAST.CDS.2628 or ERR1203953.contigs.RAST.CDS.2260 or ERR1203953.contigs.RAST.CDS.1917

23. isopentadecanoyl-cardiolipin synthase, EC 2.7.8.-
   2 Phosphatidylglycerol (13-methyltetradecanoyl, iso-C15) ⇌ cardiolipin (13-methyl-tetradecanoyl, iso-C15) + Glycerol  (cytoplasm)
   Genes: ERR1203953.contigs.RAST.CDS.2628 or ERR1203953.contigs.RAST.CDS.1917 or ERR1203953.contigs.RAST.CDS.2260

24. isohexadecanoyl-cardiolipin synthase, EC 2.7.8.-
   2 Phosphatidylglycerol (14-methylpentadecanoyl, iso-C16) ⇌ cardiolipin (14-methyl-pentadecanoyl, iso-C16) + Glycerol  (cytoplasm)
   Genes: ERR1203953.contigs.RAST.CDS.2628 or ERR1203953.contigs.RAST.CDS.2260 or ERR1203953.contigs.RAST.CDS.1917

25. isoheptadecanoyl-cardiolipin synthase, EC 2.7.8.-
   2 Phosphatidylglycerol (15-methyl-hexadecanoyl, iso-C17) ⇌ cardiolipin (15-methyl-hexadecanoyl, iso-C17) + Glycerol  (cytoplasm)
   Genes: ERR1203953.contigs.RAST.CDS.1917 or ERR1203953.contigs.RAST.CDS.2260 or ERR1203953.contigs.RAST.CDS.2628

26. Glycerol Kinase, EC 2.7.1.30
   ATP + Glycerol → ADP + Glycerol 3-phosphate + H+  (cytoplasm)
   Genes: ERR1203953.contigs.RAST.CDS.264

27. glycerol-3-phosphate acyltransferase (C12:0), EC 2.3.1.15
   Dodecanoyl-ACP (n-C12:0ACP) + Glycerol 3-phosphate → 1-acyl-sn-glycerol 3-phosphate(2-) + acyl carrier protein  (cytoplasm)
   Genes: ERR1203953.contigs.RAST.CDS.1129 and ERR1203953.contigs.RAST.CDS.1271

28. 1-tetradecanoyl-sn-glycerol 3-phosphate O-acyltransferase (n-C12:0), EC 2.3.1.51
   1-acyl-sn-glycerol 3-phosphate(2-) + Dodecanoyl-ACP (n-C12:0ACP) → acyl carrier protein + 1,2-didodecanoyl-sn-glycerol 3-phosphate  (cytoplasm)
   Genes: ERR1203953.contigs.RAST.CDS.2027

29. CDP-diacylglycerol synthetase (n-C12:0), EC 2.7.7.41
   CTP + H+ + 1,2-didodecanoyl-sn-glycerol 3-phosphate → CDP-1,2-didodecanoylglycerol + Diphosphate  (cytoplasm)
   Genes: ERR1203953.contigs.RAST.CDS.466

30. Phosphatidylglycerol synthase (n-C12:0), EC 2.7.8.5
   CDP-1,2-didodecanoylglycerol + Glycerol 3-phosphate → CMP + H+ + Phosphatidylglycerophosphate (didodecanoyl, n-C12:0)  (cytoplasm)
   Genes: ERR1203953.contigs.RAST.CDS.2520

31. phosphatidylglycerol phosphate phosphatase (n-C14:0), EC 3.1.3.27
   H2O + Phosphatidylglycerophosphate (didodecanoyl, n-C12:0) → Phosphatidylglycerol (didodecanoyl, n-C12:0) + phosphate  (cytoplasm)
   Genes: ERR1203953.contigs.RAST.CDS.654

32. Lysophospholipase L1 (2-acylglycerophosphotidate, n-C12:0), EC 3.1.1.5
   1-acyl-sn-glycerol 3-phosphate(2-) + H2O → laurate + Glycerol 3-phosphate + H+  (cytoplasm)
   Genes: ERR1203953.contigs.RAST.CDS.1462

33. glycerol-3-phosphate acyltransferase (C14:0), EC 2.3.1.15
   Glycerol 3-phosphate + Myristoyl-ACP (n-C14:0ACP) → 1-tetradecanoyl-sn-glycerol 3-phosphate + acyl carrier protein  (cytoplasm)
   Genes: ERR1203953.contigs.RAST.CDS.1129 and ERR1203953.contigs.RAST.CDS.1271

34. 1-tetradecanoyl-sn-glycerol 3-phosphate O-acyltransferase (n-C14:0), EC 2.3.1.51
   1-tetradecanoyl-sn-glycerol 3-phosphate + Myristoyl-ACP (n-C14:0ACP) → acyl carrier protein + 1,2-ditetradecanoyl-sn-glycerol 3-phosphate  (cytoplasm)
   Genes: ERR1203953.contigs.RAST.CDS.2027

35. Lysophospholipase L1 (2-acylglycerophosphotidate, n-C14:0), EC 3.1.1.5
   1-tetradecanoyl-sn-glycerol 3-phosphate + H2O → Glycerol 3-phosphate + H+ + tetradecanoate (n-C14:0)  (cytoplasm)
   Genes: ERR1203953.contigs.RAST.CDS.1462

36. glycerol-3-phosphate acyltransferase (C14:1), EC 2.3.1.15
   Glycerol 3-phosphate + cis-tetradec-7-enoyl-[acyl-carrier protein] (n-C14:1) → 1-tetradec-7-enoyl-sn-glycerol 3-phosphate + acyl carrier protein  (cytoplasm)
   Genes: ERR1203953.contigs.RAST.CDS.1271 and ERR1203953.contigs.RAST.CDS.1129

37. 1-tetradec-7-enoyl-sn-glycerol 3-phosphate O-acyltransferase (n-C14:1), EC 2.3.1.51
   1-tetradec-7-enoyl-sn-glycerol 3-phosphate + cis-tetradec-7-enoyl-[acyl-carrier protein] (n-C14:1) → acyl carrier protein + 1,2-ditetradec-7-enoyl-sn-glycerol 3-phosphate  (cytoplasm)
   Genes: ERR1203953.contigs.RAST.CDS.2027

38. CDP-diacylglycerol synthetase (n-C14:1), EC 2.7.7.41
   CTP + H+ + 1,2-ditetradec-7-enoyl-sn-glycerol 3-phosphate → CDP-1,2-ditetradec-7-enoylglycerol + Diphosphate  (cytoplasm)
   Genes: ERR1203953.contigs.RAST.CDS.466

39. Phosphatidylglycerol synthase (n-C14:1), EC 2.7.8.5
   CDP-1,2-ditetradec-7-enoylglycerol + Glycerol 3-phosphate → CMP + H+ + Phosphatidylglycerophosphate (ditetradec-7-enoyl, n-C14:1)  (cytoplasm)
   Genes: ERR1203953.contigs.RAST.CDS.2520

40. phosphatidylglycerol phosphate phosphatase (n-C14:1), EC 3.1.3.27
   H2O + Phosphatidylglycerophosphate (ditetradec-7-enoyl, n-C14:1) → Phosphatidylglycerol (ditetradec-7-enoyl, n-C14:1) + phosphate  (cytoplasm)
   Genes: ERR1203953.contigs.RAST.CDS.654

41. Lysophospholipase L1 (2-acylglycerophosphotidate, n-C14:1), EC 3.1.1.5
   1-tetradec-7-enoyl-sn-glycerol 3-phosphate + H2O → Glycerol 3-phosphate + H+ + tetradecenoate (n-C14:1)  (cytoplasm)
   Genes: ERR1203953.contigs.RAST.CDS.1462

42. glycerol-3-phosphate acyltransferase (C16:0), EC 2.3.1.15
   Glycerol 3-phosphate + Palmitoyl-ACP (n-C16:0ACP) → 1-hexadecanoyl-sn-glycerol 3-phosphate + acyl carrier protein  (cytoplasm)
   Genes: ERR1203953.contigs.RAST.CDS.1129 and ERR1203953.contigs.RAST.CDS.1271

43. palmitoyl-1-acylglycerol-3-phosphate O-acyltransferase, EC 2.3.1.51
   1-hexadecanoyl-sn-glycerol 3-phosphate + Palmitoyl-CoA (n-C16:0CoA) → CoA + 1,2-dihexadecanoyl-sn-glycerol 3-phosphate  (cytoplasm)
   Genes: ERR1203953.contigs.RAST.CDS.2027

44. CDP-diacylglycerol synthetase (n-C16:0), EC 2.7.7.41
   CTP + H+ + 1,2-dihexadecanoyl-sn-glycerol 3-phosphate → CDP-1,2-dihexadecanoylglycerol + Diphosphate  (cytoplasm)
   Genes: ERR1203953.contigs.RAST.CDS.466

45. Phosphatidylglycerol synthase (n-C16:0), EC 2.7.8.5
   CDP-1,2-dihexadecanoylglycerol + Glycerol 3-phosphate → CMP + H+ + Phosphatidylglycerophosphate (dihexadecanoyl, n-C16:0)  (cytoplasm)
   Genes: ERR1203953.contigs.RAST.CDS.2520

46. phosphatidylglycerol phosphate phosphatase (n-C16:0), EC 3.1.3.27
   H2O + Phosphatidylglycerophosphate (dihexadecanoyl, n-C16:0) → Phosphatidylglycerol (dihexadecanoyl, n-C16:0) + phosphate  (cytoplasm)
   Genes: ERR1203953.contigs.RAST.CDS.654

47. 1-hexadecanoyl-sn-glycerol 3-phosphate O-acyltransferase (n-C16:0), EC 2.3.1.51
   1-hexadecanoyl-sn-glycerol 3-phosphate + Palmitoyl-ACP (n-C16:0ACP) → acyl carrier protein + 1,2-dihexadecanoyl-sn-glycerol 3-phosphate  (cytoplasm)
   Genes: ERR1203953.contigs.RAST.CDS.2027

48. Lysophospholipase L1 (2-acylglycerophosphotidate, n-C16:0), EC 3.1.1.5
   1-hexadecanoyl-sn-glycerol 3-phosphate + H2O → Glycerol 3-phosphate + H+ + Hexadecanoate (n-C16:0)  (cytoplasm)
   Genes: ERR1203953.contigs.RAST.CDS.1462

49. glycerol-3-phosphate acyltransferase (C16:1), EC 2.3.1.15
   Glycerol 3-phosphate + cis-hexadec-9-enoyl-[acyl-carrier protein] (n-C16:1) → 1-hexadec-9-enoyl-sn-glycerol 3-phosphate + acyl carrier protein  (cytoplasm)
   Genes: ERR1203953.contigs.RAST.CDS.1271 and ERR1203953.contigs.RAST.CDS.1129

50. 1-hexadec-7-enoyl-sn-glycerol 3-phosphate O-acyltransferase (n-C16:1), EC 2.3.1.51
   1-hexadec-9-enoyl-sn-glycerol 3-phosphate + cis-hexadec-9-enoyl-[acyl-carrier protein] (n-C16:1) → acyl carrier protein + 1,2-dihexadec-9-enoyl-sn-glycerol 3-phosphate  (cytoplasm)
   Genes: ERR1203953.contigs.RAST.CDS.2027

51. CDP-diacylglycerol synthetase (n-C16:1), EC 2.7.7.41
   CTP + H+ + 1,2-dihexadec-9-enoyl-sn-glycerol 3-phosphate → CDP-1,2-dihexadec-9-enoylglycerol + Diphosphate  (cytoplasm)
   Genes: ERR1203953.contigs.RAST.CDS.466

52. Phosphatidylglycerol synthase (n-C16:1), EC 2.7.8.5
   CDP-1,2-dihexadec-9-enoylglycerol + Glycerol 3-phosphate → CMP + H+ + Phosphatidylglycerophosphate (dihexadec-9-enoyl, n-C16:1)  (cytoplasm)
   Genes: ERR1203953.contigs.RAST.CDS.2520

53. phosphatidylglycerol phosphate phosphatase (n-C16:1), EC 3.1.3.27
   H2O + Phosphatidylglycerophosphate (dihexadec-9-enoyl, n-C16:1) → Phosphatidylglycerol (dihexadec-9-enoyl, n-C16:1) + phosphate  (cytoplasm)
   Genes: ERR1203953.contigs.RAST.CDS.654

54. Lysophospholipase L1 (2-acylglycerophosphotidate, n-C16:1), EC 3.1.1.5
   1-hexadec-9-enoyl-sn-glycerol 3-phosphate + H2O → Glycerol 3-phosphate + H+ + Hexadecenoate (n-C16:1)  (cytoplasm)
   Genes: ERR1203953.contigs.RAST.CDS.1462

55. glycerol-3-phosphate acyltransferase (C18:0), EC 2.3.1.15
   Glycerol 3-phosphate + Octadecanoyl-ACP (n-C18:0ACP) → 1-octadecanoyl-sn-glycerol 3-phosphate + acyl carrier protein  (cytoplasm)
   Genes: ERR1203953.contigs.RAST.CDS.1271 and ERR1203953.contigs.RAST.CDS.1129

56. stearoyl-1-acylglycerol-3-phosphate O-acyltransferase, EC 2.3.1.51
   1-octadecanoyl-sn-glycerol 3-phosphate + Stearoyl-CoA (n-C18:0CoA) → CoA + 1,2-dioctadecanoyl-sn-glycerol 3-phosphate  (cytoplasm)
   Genes: ERR1203953.contigs.RAST.CDS.2027

57. CDP-diacylglycerol synthetase (n-C18:0), EC 2.7.7.41
   CTP + H+ + 1,2-dioctadecanoyl-sn-glycerol 3-phosphate → CDP-1,2-dioctadecanoylglycerol + Diphosphate  (cytoplasm)
   Genes: ERR1203953.contigs.RAST.CDS.466

58. Phosphatidylglycerol synthase (n-C18:0), EC 2.7.8.5
   CDP-1,2-dioctadecanoylglycerol + Glycerol 3-phosphate → CMP + H+ + Phosphatidylglycerophosphate (dioctadecanoyl, n-C18:0)  (cytoplasm)
   Genes: ERR1203953.contigs.RAST.CDS.2520

59. phosphatidylglycerol phosphate phosphatase (n-C18:0), EC 3.1.3.27
   H2O + Phosphatidylglycerophosphate (dioctadecanoyl, n-C18:0) → Phosphatidylglycerol (dioctadecanoyl, n-C18:0) + phosphate  (cytoplasm)
   Genes: ERR1203953.contigs.RAST.CDS.654

60. Phosphatidylserine syntase (n-C18:0), EC 2.7.8.8
   CDP-1,2-dioctadecanoylglycerol + L-serine → CMP + H+ + phosphatidylserine (dioctadecanoyl, n-C18:0)  (cytoplasm)

61. Phosphatidylserine decarboxylase (n-C18:0), EC 4.1.1.65
   H+ + phosphatidylserine (dioctadecanoyl, n-C18:0) → CO2 + phosphatidylethanolamine (dioctadecanoyl, n-C18:0)  (cytoplasm)

62. 1-octadecanoyl-sn-glycerol 3-phosphate O-acyltransferase (n-C18:0), EC 2.3.1.51
   1-octadecanoyl-sn-glycerol 3-phosphate + Octadecanoyl-ACP (n-C18:0ACP) → acyl carrier protein + 1,2-dioctadecanoyl-sn-glycerol 3-phosphate  (cytoplasm)
   Genes: ERR1203953.contigs.RAST.CDS.2027

63. Lysophospholipase L1 (2-acylglycerophosphotidate, n-C18:0), EC 3.1.1.5
   1-octadecanoyl-sn-glycerol 3-phosphate + H2O → Glycerol 3-phosphate + H+ + octadecanoate (n-C18:0)  (cytoplasm)
   Genes: ERR1203953.contigs.RAST.CDS.1462

64. glycerol-3-phosphate acyltransferase (C18:1), EC 2.3.1.15
   Glycerol 3-phosphate + cis-octadec-11-enoyl-[acyl-carrier protein] (n-C18:1) → 1-octadec-11-enoyl-sn-glycerol 3-phosphate + acyl carrier protein  (cytoplasm)
   Genes: ERR1203953.contigs.RAST.CDS.1271 and ERR1203953.contigs.RAST.CDS.1129

65. 1-octadec-7-enoyl-sn-glycerol 3-phosphate O-acyltransferase (n-C18:1), EC 2.3.1.51
   1-octadec-11-enoyl-sn-glycerol 3-phosphate + cis-octadec-11-enoyl-[acyl-carrier protein] (n-C18:1) → acyl carrier protein + 1,2-dioctadec-11-enoyl-sn-glycerol 3-phosphate  (cytoplasm)
   Genes: ERR1203953.contigs.RAST.CDS.2027

66. CDP-diacylglycerol synthetase (n-C18:1), EC 2.7.7.41
   CTP + H+ + 1,2-dioctadec-11-enoyl-sn-glycerol 3-phosphate → CDP-1,2-dioctadec-11-enoylglycerol + Diphosphate  (cytoplasm)
   Genes: ERR1203953.contigs.RAST.CDS.466

67. Phosphatidylglycerol synthase (n-C18:1), EC 2.7.8.5
   CDP-1,2-dioctadec-11-enoylglycerol + Glycerol 3-phosphate → CMP + H+ + Phosphatidylglycerophosphate (dioctadec-11-enoyl, n-C18:1)  (cytoplasm)
   Genes: ERR1203953.contigs.RAST.CDS.2520

68. phosphatidylglycerol phosphate phosphatase (n-C18:1), EC 3.1.3.27
   H2O + Phosphatidylglycerophosphate (dioctadec-11-enoyl, n-C18:1) → Phosphatidylglycerol (dioctadec-11-enoyl, n-C18:1) + phosphate  (cytoplasm)
   Genes: ERR1203953.contigs.RAST.CDS.654

69. Lysophospholipase L1 (2-acylglycerophosphotidate, n-C18:1), EC 3.1.1.5
   1-octadec-11-enoyl-sn-glycerol 3-phosphate + H2O → Glycerol 3-phosphate + H+ + octadecenoate (n-C18:1)  (cytoplasm)
   Genes: ERR1203953.contigs.RAST.CDS.1462

70. anteisopentadecanoyl-glycerol-3-phosphate O-acyltransferase, EC 2.3.1.15
   fa4coa,Anteiso-C15:0 CoA Anteisopentadecanoyl-CoA + Glycerol 3-phosphate + H+ → 1-anteisopentadecanoyl-sn-glycerol 3-phosphate (12-methyl-tetradecanoyl, anteiso-C15) + CoA  (cytoplasm)
   Genes: ERR1203953.contigs.RAST.CDS.1129 and ERR1203953.contigs.RAST.CDS.1271

71. anteisopentadecanoyl-1-acylglycerol-3-phosphate O-acyltransferase, EC 2.3.1.51
   1-anteisopentadecanoyl-sn-glycerol 3-phosphate (12-methyl-tetradecanoyl, anteiso-C15) + fa4coa,Anteiso-C15:0 CoA Anteisopentadecanoyl-CoA → CoA + H+ + 1,2-dianteisopentadecanoyl-sn-glycerol 3-phosphate (12-methyl-tetradecanoyl, anteiso-C15)  (cytoplasm)
   Genes: ERR1203953.contigs.RAST.CDS.2027

72. anteisopentadecanoyl-phosphatidate cytidylyltransferase, EC 2.7.7.41
   CTP + H+ + 1,2-dianteisopentadecanoyl-sn-glycerol 3-phosphate (12-methyl-tetradecanoyl, anteiso-C15) → CDP-1,2-dianteisopentadecanoylglycerol (12-methyl-tetradecanoyl, anteiso-C15) + Diphosphate  (cytoplasm)
   Genes: ERR1203953.contigs.RAST.CDS.466

73. anteisopentadecanoyl-CDPdiacylglycerolsn-glycerol-3-phosphate 3-phosphatidyltransferase, EC 2.7.8.5
   CDP-1,2-dianteisopentadecanoylglycerol (12-methyl-tetradecanoyl, anteiso-C15) + Glycerol 3-phosphate → CMP + H+ + Phosphatidylglycerophosphate (12-methyl-tetradecanoyl, anteiso-C15)  (cytoplasm)
   Genes: ERR1203953.contigs.RAST.CDS.2520

74. anteisopentadecanoyl-Phosphatidylglycerophosphate phosphohydrolase, EC 3.1.3.27
   H2O + Phosphatidylglycerophosphate (12-methyl-tetradecanoyl, anteiso-C15) → Phosphatidylglycerol (12-methyl-tetradecanoyl, anteiso-C15) + phosphate  (cytoplasm)
   Genes: ERR1203953.contigs.RAST.CDS.654

75. anteisoheptadecanoyl-glycerol-3-phosphate O-acyltransferase, EC 2.3.1.15
   fa12coa,Anteiso-C17:0 CoA Anteisoheptadecanoyl-CoA + Glycerol 3-phosphate → 1-anteisoheptadecanoyl-sn-glycerol 3-phosphate (14-methyl-hexadecanoyl, anteiso-C17) + CoA  (cytoplasm)
   Genes: ERR1203953.contigs.RAST.CDS.1271 and ERR1203953.contigs.RAST.CDS.1129

76. anteisoheptadecanoyl-1-acylglycerol-3-phosphate O-acyltransferase, EC 2.3.1.51
   1-anteisoheptadecanoyl-sn-glycerol 3-phosphate (14-methyl-hexadecanoyl, anteiso-C17) + fa12coa,Anteiso-C17:0 CoA Anteisoheptadecanoyl-CoA → CoA + 1,2-dianteisoheptadecanoyl-sn-glycerol 3-phosphate (14-methyl-hexadecanoyl, anteiso-C17)  (cytoplasm)
   Genes: ERR1203953.contigs.RAST.CDS.2027

77. anteisoheptadecanoyl-phosphatidate cytidylyltransferase, EC 2.7.7.41
   CTP + H+ + 1,2-dianteisoheptadecanoyl-sn-glycerol 3-phosphate (14-methyl-hexadecanoyl, anteiso-C17) → CDP-1,2-dianteisoheptadecanoylglycerol (14-methyl-hexadecanoyl, anteiso-C17) + Diphosphate  (cytoplasm)
   Genes: ERR1203953.contigs.RAST.CDS.466

78. anteisoheptadecanoyl-CDPdiacylglycerolsn-glycerol-3-phosphate 3-phosphatidyltransferase, EC 2.7.8.5
   CDP-1,2-dianteisoheptadecanoylglycerol (14-methyl-hexadecanoyl, anteiso-C17) + Glycerol 3-phosphate → CMP + H+ + Phosphatidylglycerophosphate (14-methyl-hexadecanoyl, anteiso-C17)  (cytoplasm)
   Genes: ERR1203953.contigs.RAST.CDS.2520

79. anteisoheptadecanoyl-Phosphatidylglycerophosphate phosphohydrolase, EC 3.1.3.27
   H2O + Phosphatidylglycerophosphate (14-methyl-hexadecanoyl, anteiso-C17) → Phosphatidylglycerol (14-methyl-hexadecanoyl, anteiso-C17) + phosphate  (cytoplasm)
   Genes: ERR1203953.contigs.RAST.CDS.654